Protein lipoylation via endogenous pathway in Citricoccus muralis

Class: Protein modification. Proteins placed by automatic annotation (unreviewed entries).

Sub-pathway: protein N(6)-(lipoyl)lysine from octanoyl-[acyl-carrier-protein]
Step 1 of 2: lipoyl(octanoyl) transferase (EC 2.3.1.181). Genes: lipB (C8E99_1138, A0A3D9LAE2)
  octanoyl-[ACP] + L-lysyl-[protein] = N(6)-octanoyl-L-lysyl-[protein] + holo-[ACP] + H(+) [RHEA:17665]
Step 2 of 2: lipoyl synthase (EC 2.8.1.8). Genes: lipA (C8E99_1139, A0A3D9LB15)
  [[Fe-S] cluster scaffold protein carrying a second [4Fe-4S](2+) cluster] + N(6)-octanoyl-L-lysyl-[protein] + 2 oxidized [2Fe-2S]-[ferredoxin] + 2 S-adenosyl-L-methionine + 4 H(+) = [[Fe-S] cluster scaffold protein] + N(6)-[(R)-dihydrolipoyl]-L-lysyl-[protein] + 4 Fe(3+) + 2 hydrogen sulfide + 2 5'-deoxyadenosine + 2 L-methionine + 2 reduced [2Fe-2S]-[ferredoxin] [RHEA:16585]
